# Protein translocation > mitochondrion > inner mitochondrion membrane TIM22 insertion system > component Tim22

Organism: Actinidia chinensis
Source: MapMan bin assignment (PLAZA 5.0)

Genes assigned to this bin (1):
- Actinidia23210

Identifier: 23.2.4.1
Parent bin: Protein translocation > mitochondrion > inner mitochondrion membrane TIM22 insertion system
